A KEGG organism pathway
Organism: Malus sylvestris (European crab apple) (Eukaryotes > Plants > Eudicots > Rose family)
Projected from a reference pathway through KEGG orthologs, so not all of it need apply to this organism.

[Reactions]
* Pelargonidin => Pelargonidin 3-O-glucoside. Pelargonidin + UDP-glucose <=> Pelargonidin 3-O-glucoside + UDP (R06534, EC 2.4.1.115). Catalysed by anthocyanidin 3-O-glucosyltransferase: LOC126625777 (126625777), LOC126628724 (126628724).
* Cyanidin => Cyanidin 3-O-glucoside. Cyanidin + UDP-glucose <=> Cyanidin 3-O-glucoside + UDP (R06535, EC 2.4.1.115). Catalysed by anthocyanidin 3-O-glucosyltransferase: LOC126625777, LOC126628724.
* Delphinidin => Delphinidin 3-O-glucoside. Delphinidin + UDP-glucose <=> Delphinidin 3-O-glucoside + UDP (R06536, EC 2.4.1.115). Catalysed by anthocyanidin 3-O-glucosyltransferase: LOC126625777, LOC126628724.

This pathway is Anthocyanin biosynthesis - Malus sylvestris (European crab apple).
KEGG pathway msyl00942
Class: Metabolism > Biosynthesis of other secondary metabolites
